A KEGG organism pathway
Organism: Gambusia affinis (western mosquitofish) (Eukaryotes > Animals > Fishes > other Teleostei)
Genes are placed on KEGG's reference pathway by orthology. The organism may not use every step.

## Genes
dpp4 (122827405): dipeptidyl peptidase 4 [K01278; EC 3.4.14.5]
122840228: dipeptidyl peptidase 4 [K01278; EC 3.4.14.5]
122824379: melanoma receptor tyrosine-protein kinase isoform X1 [K04361; EC 2.7.10.1]
egfra (122841048): epidermal growth factor receptor [K04361; EC 2.7.10.1]
cldn23.1 (122819545): claudin 23a [K06087]
122820096: claudin-15-like isoform X1 [K06087]
122820099: claudin-15-like [K06087]
cldn7a (122820608): claudin-7-A [K06087]
122821827: claudin-4-like isoform X1 [K06087]
122821828: claudin-4-like [K06087]
122821829: claudin-4-like [K06087]
cldnk (122821937): claudin k [K06087]
122822588: claudin-4-like isoform X1 [K06087]
122822589: claudin-4-like [K06087]
122824462: claudin-11-like [K06087]
122825663: claudin-20-like [K06087]
cldn5a (122826593): claudin 5a [K06087]
122827167: putative claudin-24 [K06087]
cldn10e (122827212): claudin-10 [K06087]
cldn10d (122827213): claudin-10 [K06087]
cldn26 (122828397): putative claudin-24 isoform X1 [K06087]
122829684: claudin-4-like [K06087]
cldn12 (122831223): claudin-12 [K06087]
cldn8.1 (122832190): claudin-8 [K06087]
122832606: claudin-8-like [K06087]
122832759: claudin-19-like isoform X1 [K06087]
122832904: claudin-4-like [K06087]
122832911: claudin-4-like [K06087]
122832912: claudin-4 [K06087]
122832914: claudin-4-like [K06087]
122832916: claudin-3-like [K06087]
122832917: claudin-3-like [K06087]
122832918: claudin-4-like [K06087]
122832986: claudin-8-like [K06087]
cldn19 (122833670): claudin-19 isoform X1 [K06087]
cldn34a (122838012): claudin-34 [K06087]
122838660: claudin-19-like [K06087]
122838793: putative claudin-24 [K06087]
122839328: claudin-14-like [K06087]
cldn10l2 (122839369): claudin-10 [K06087]
122839370: claudin-10-like [K06087]
122839371: claudin-10-like isoform X1 [K06087]
122840585: claudin-1-like [K06087]
cldn15la (122841746): claudin 15-like a [K06087]
cldn35 (122844267): claudin-4 [K06087]
122844318: claudin-7-B-like isoform X1 [K06087]
122844786: claudin-like protein ZF-A89 [K06087]
122844787: claudin-4-like [K06087]
122844788: claudin-like protein ZF-A89 [K06087]
cldn3d (122844789): claudin 3d [K06087]
122844790: claudin-3-like [K06087]
cldn2 (122845393): claudin-2 [K06087]
122845473: claudin-15-like isoform X1 [K06087]
cldn23l (122845699): claudin-23 [K06087]
122846707: claudin-20 [K06087]
cldn11a (122846719): claudin-11a [K06087]
cldn5b (122846875): claudin-5b [K06087]
oclna (122819700): occludin isoform X1 [K06088]
si:ch73-61d6.3 (122839158): occludin [K06088]
ocln1 (122840517): occludin isoform X1 [K06088]
hspg2 (122833920): basement membrane-specific heparan sulfate proteoglycan core protein isoform X1 [K06255]
zgc:65811 (122822133): CD9 antigen isoform X1 [K06460]
122822135: CD9 antigen-like [K06460]
122826420: CD9 antigen-like isoform X1 [K06460]
cd9a (122835508): CD9 molecule a isoform X1 [K06460]
122823009: CD63 antigen-like [K06497]
cd63 (122832260): CD63 antigen [K06497]
122835388: CD81 antigen-like [K06508]
cd81a (122846235): CD81 molecule a [K06508]
lamp1a (122825190): lysosome-associated membrane glycoprotein 1a [K06528]
lamp2 (122837490): lysosome-associated membrane glycoprotein 2 isoform X1 [K06528]
lamp1b (122840090): lysosome-associated membrane glycoprotein 1b [K06528]
epcam (122842202): epithelial cell adhesion molecule [K06737]
tsg101a (122835759): tumor susceptibility 101a [K12183]
chmp4ba (122833527): charged multivesicular body protein 4b [K12194]
122835338: charged multivesicular body protein 4b-like [K12194]
122840033: charged multivesicular body protein 4b [K12194]
vps4a (122835428): vacuolar protein sorting-associated protein 4A [K12196]
122838964: vacuolar protein sorting-associated protein 4B-like [K12196]
vps4b (122841205): vacuolar protein sorting-associated protein 4B isoform X1 [K12196]
chmp1a (122836261): charged multivesicular body protein 1a [K12197]
122837282: charged multivesicular body protein 1b-like [K12197]
122845181: charged multivesicular body protein 1b [K12197]
pdcd6ip (122843665): programmed cell death 6-interacting protein isoform X1 [K12200]
ldlra (122822093): low density lipoprotein receptor a [K12473]
ldlrb (122830044): low-density lipoprotein receptor [K12473]
scarb1 (122819250): scavenger receptor class B member 1 isoform X1 [K13885]
slc10a1 (122824894): solute carrier family 10 (sodium/bile acid cotransporter), member 1 [K14341]
122846577: solute carrier family 10 (sodium/bile acid cotransporter), member 1 [K14341]
chmp7 (122828095): charged multivesicular body protein 7 isoform X1 [K15053]
ist1 (122822323): vacuolar protein sorting-associated protein IST1 [K19476]
tgoln2 (122828062): trans-Golgi network integral membrane protein 2 isoform X1 [K27870]

The pathway described above: Virion - Hepatitis viruses - Gambusia affinis (western mosquitofish)
KEGG pathway gaf03272
Class: Genetic Information Processing > Information processing in viruses
